Organism: Bradyrhizobium cajani. Proteins placed by automatic annotation (unreviewed entries).

Sub-pathway: XMP from IMP
Step 1 of 1: IMP dehydrogenase (EC 1.1.1.205). Genes: guaB (GPL20_29155, A0A844TDA6)
  IMP + NAD(+) + H2O = XMP + NADH + H(+) [RHEA:11708]

Pathway: XMP biosynthesis via de novo pathway (purine metabolism) in Bradyrhizobium cajani.
